Organism: Thorsellia anophelis DSM 18579. Proteins placed by automatic annotation (unreviewed entries).

Sub-pathway: acetyl-CoA from acetate
Step 1 of 2: acetate kinase (EC 2.7.2.1). Genes: ackA (SAMN02583745_02723, A0A1I0FDL0)
  acetate + ATP = acetyl phosphate + ADP [RHEA:11352]
Step 2 of 2: phosphate acetyltransferase (EC 2.3.1.8). Genes: SAMN02583745_02724 (A0A1I0FD25)
  acetyl-CoA + phosphate = acetyl phosphate + CoA [RHEA:19521]

Pathway: acetyl-CoA biosynthesis (metabolic intermediate biosynthesis) in Thorsellia anophelis DSM 18579.
